Protein biosynthesis > ribosome biogenesis > small ribosomal subunit (SSU) > SSU proteome > component RPS20
Lupinus albus, MapMan bin assignment (PLAZA 5.0)

Identifier: 17.1.3.1.22
Parent bin: Protein biosynthesis > ribosome biogenesis > small ribosomal subunit (SSU) > SSU proteome

Genes assigned to this bin (4):
Lalb_Chr20g0116321 Lalb_Chr15g0084051 Lalb_Chr19g0140391 Lalb_Chr18g0052471
